EMBL GEMs Planomicrobium glaciei CGMCC 1 6846: Oxidative Phosphorylation
Organism: Planomicrobium glaciei CGMCC 1 6846
13 reactions and 16 genes.
The model file names no subsystems; reactions are grouped by the subsystem or pathway that their identifiers have in BiGG, VMH, KEGG or MetaCyc, so a group may be only a fragment of its pathway.

- Glycerol 3-phosphate + Ubiquinone-8 => Dihydroxyacetone phosphate + Ubiquinol-8 in the cytosol. Glycerol-3-phosphate dehydrogenase (ubiquinone-8), encoded by WP_074509488.1.
- Glycerol 3-phosphate + Menaquinone 8 => Dihydroxyacetone phosphate + Menaquinol 8 in the cytosol. Glycerol-3-phosphate dehydrogenase (menaquinone-8), encoded by WP_074509488.1.
- H+ + Menaquinone 8 + Nicotinamide adenine dinucleotide - reduced => Menaquinol 8 + Nicotinamide adenine dinucleotide in the cytosol. NADH dehydrogenase (menaquinone-8 & 0 protons), encoded by WP_074509065.1 or WP_074509274.1.
- H+ + Nicotinamide adenine dinucleotide - reduced + Ubiquinone-8 => Nicotinamide adenine dinucleotide + Ubiquinol-8 in the cytosol. NADH dehydrogenase (ubiquinone-8 ), encoded by WP_074509065.1.
- H+ + Nicotinamide adenine dinucleotide phosphate - reduced + Ubiquinone-8 => Nicotinamide adenine dinucleotide phosphate + Ubiquinol-8 in the cytosol. NADPH Quinone Reductase (Ubiquinone-8), encoded by WP_074509219.1.
- H+ + Menaquinone 8 + Nicotinamide adenine dinucleotide phosphate - reduced => Menaquinol 8 + Nicotinamide adenine dinucleotide phosphate in the cytosol. NADPH Quinone Reductase (Menaquinone-8), encoded by WP_074509274.1.
- Nicotinamide adenine dinucleotide + Nicotinamide adenine dinucleotide phosphate - reduced => Nicotinamide adenine dinucleotide - reduced + Nicotinamide adenine dinucleotide phosphate in the cytosol. NAD transhydrogenase (EC 1.6.1.3), encoded by WP_074510583.1.
- H+ + Nicotinamide adenine dinucleotide phosphate - reduced + Ubiquinone => Nicotinamide adenine dinucleotide phosphate + Ubiquinol in the cytosol. QRr, encoded by WP_074509219.1.
- H+ + Nicotinamide adenine dinucleotide phosphate - reduced + Oxidized thioredoxin => Nicotinamide adenine dinucleotide phosphate + Reduced thioredoxin in the cytosol. Thioredoxin reductase (NADPH) (EC 1.8.1.9), encoded by WP_036809598.1 or WP_053167159.1 or WP_074509005.1 or WP_074509070.1 or WP_074509443.1 or WP_074509746.1 or WP_074510144.1 or (WP_036806063.1 and WP_074509443.1) or (WP_053167159.1 and WP_074509443.1) or (WP_036806063.1 and WP_053165401.1 and WP_074509136.1 and WP_074509424.1).
- Ubiquinol-8 [cytosol] + Trithionate [extracellular space] => 4 H+ [cytosol] + Ubiquinone-8 [cytosol] + Sulfite [extracellular space] + Thiosulfate [extracellular space]. Trithionate Reductase, no gene assigned.
- 2-Demethylmenaquinol 8 [cytosol] + Dimethyl sulfoxide [extracellular space] => 2-Demethylmenaquinone 8 [cytosol] + Dimethyl sulfide [extracellular space] + H2O [extracellular space]. Dimethyl sulfoxide reductase (Demethylmenaquinol 8), no gene assigned.
- 2-Demethylmenaquinone 8 + Glycerol 3-phosphate => 2-Demethylmenaquinol 8 + Dihydroxyacetone phosphate in the cytosol. Glycerol-3-phosphate dehydrogenase (demethylmenaquinone-8) (EC 1.1.99.5), encoded by WP_074509488.1.
- 2-Demethylmenaquinone 8 + H+ + Nicotinamide adenine dinucleotide - reduced => 2-Demethylmenaquinol 8 + Nicotinamide adenine dinucleotide in the cytosol. NADH dehydrogenase (demethylmenaquinone-8 & 0 protons), encoded by WP_074509065.1.